UDP-N-acetyl-alpha-D-glucosamine biosynthesis in Alicyclobacillus tolerans

Class: Nucleotide-sugar biosynthesis. Proteins placed by automatic annotation (unreviewed entries).

Sub-pathway: UDP-N-acetyl-alpha-D-glucosamine from N-acetyl-alpha-D-glucosamine 1-phosphate
Step 1 of 1: UDP-N-acetylglucosamine diphosphorylase (EC 2.7.7.23); glucosamine-1-phosphate N-acetyltransferase (EC 2.3.1.157). Genes: glmU (SAMN05443507_10831, A0A1M6PH55)
  N-acetyl-alpha-D-glucosamine 1-phosphate + UTP + H(+) = UDP-N-acetyl-alpha-D-glucosamine + diphosphate [RHEA:13509]
  alpha-D-glucosamine 1-phosphate + acetyl-CoA = N-acetyl-alpha-D-glucosamine 1-phosphate + CoA + H(+) [RHEA:13725]
